Pathway: Novobiocin biosynthesis - Pseudomonas oryziphila
KEGG pathway pory00401
Organism: Pseudomonas oryziphila (Prokaryotes > Bacteria > other Gammaproteobacteria > Pseudomonas)
Genes are placed on KEGG's reference pathway by orthology. The organism may not use every step.
Class: Metabolism > Biosynthesis of other secondary metabolites

[Reactions]
- L-Tyrosine <=> 3-(4-Hydroxyphenyl)pyruvate. L-Tyrosine + 2-Oxoglutarate <=> 3-(4-Hydroxyphenyl)pyruvate + L-Glutamate (R00734, EC 2.6.1.1, 2.6.1.57, 2.6.1.9). Catalysed by aspartate aminotransferase: EJA05_17315; aspartate aminotransferase: EJA05_20430; histidinol-phosphate aminotransferase: EJA05_22710; aromatic-amino-acid transaminase: EJA05_08215, EJA05_14730.
- Prephenate => 3-(4-Hydroxyphenyl)pyruvate. Prephenate + NAD+ <=> 3-(4-Hydroxyphenyl)pyruvate + CO2 + NADH + H+ (R01728, EC 1.3.1.12). Catalysed by cyclohexadieny/prephenate dehydrogenase / 3-phosphoshikimate 1-carboxyvinyltransferase: EJA05_07460.
